Organism: Diaminobutyricimonas aerilata. Proteins placed by automatic annotation (unreviewed entries).

Sub-pathway: isopentenyl diphosphate from 1-deoxy-D-xylulose 5-phosphate
Step 1 of 6: 1-deoxy-D-xylulose-5-phosphate reductoisomerase (EC 1.1.1.267). Genes: dxr (CLV46_2261, A0A2M9CLC2)
  2-C-methyl-D-erythritol 4-phosphate + NADP(+) = 1-deoxy-D-xylulose 5-phosphate + NADPH + H(+) [RHEA:13717]
Step 3 of 6: 4-(cytidine 5'-diphospho)-2-C-methyl-D-erythritol kinase (EC 2.7.1.148). Genes: ispE (CLV46_0968, A0A2M9CHS1)
  4-CDP-2-C-methyl-D-erythritol + ATP = 4-CDP-2-C-methyl-D-erythritol 2-phosphate + ADP + H(+) [RHEA:18437]
Step 4 of 6: 2-C-methyl-D-erythritol 2,4-cyclodiphosphate synthase (EC 4.6.1.12); 2-C-methyl-D-erythritol 4-phosphate cytidylyltransferase (EC 2.7.7.60). Genes: ispDF (CLV46_2631, A0A2M9CMC9)
  4-CDP-2-C-methyl-D-erythritol 2-phosphate = 2-C-methyl-D-erythritol 2,4-cyclic diphosphate + CMP [RHEA:23864]
  2-C-methyl-D-erythritol 4-phosphate + CTP + H(+) = 4-CDP-2-C-methyl-D-erythritol + diphosphate [RHEA:13429]
Step 5 of 6: (E)-4-hydroxy-3-methylbut-2-enyl-diphosphate synthase (flavodoxin) (EC 1.17.7.3). Genes: ispG (CLV46_2257, A0A2M9CLB4)
  (2E)-4-hydroxy-3-methylbut-2-enyl diphosphate + oxidized [flavodoxin] + H2O + 2 H(+) = 2-C-methyl-D-erythritol 2,4-cyclic diphosphate + reduced [flavodoxin] [RHEA:43604]
Step 6 of 6: 4-hydroxy-3-methylbut-2-enyl diphosphate reductase (EC 1.17.7.4). Genes: ispH (CLV46_1064, A0A2M9CI32)
  isopentenyl diphosphate + 2 oxidized [2Fe-2S]-[ferredoxin] + H2O = (2E)-4-hydroxy-3-methylbut-2-enyl diphosphate + 2 reduced [2Fe-2S]-[ferredoxin] + 2 H(+) [RHEA:24488]
  dimethylallyl diphosphate + 2 oxidized [2Fe-2S]-[ferredoxin] + H2O = (2E)-4-hydroxy-3-methylbut-2-enyl diphosphate + 2 reduced [2Fe-2S]-[ferredoxin] + 2 H(+) [RHEA:24825]

Pathway: isopentenyl diphosphate biosynthesis via DXP pathway (isoprenoid biosynthesis) in Diaminobutyricimonas aerilata.
